Teichoic acid biosynthesis - Weissella confusa
KEGG pathway wcf00552
Organism: Weissella confusa (Prokaryotes > Bacteria > Bacilli > Weissella)
Derived from the reference map by orthology, which does not show that the pathway is active here.
Class: Metabolism > Glycan biosynthesis and metabolism

[Reactions]
* di-trans,poly-cis-Undecaprenyl diphosphate => di-trans,poly-cis-Undecaprenyl phosphate. di-trans,poly-cis-Undecaprenyl diphosphate + H2O <=> di-trans,poly-cis-Undecaprenyl phosphate + Orthophosphate (R05627, EC 3.6.1.27). Catalysed by undecaprenyl-diphosphatase: C6P13_10155; undecaprenyl-diphosphatase: C6P13_09545.
* PolyGroP-WTA + UDP-D-glucose => alpha-Glycosylated WTA. n UDP-D-glucose + PolyGroP-WTA <=> n UDP + alpha-Glycosylated WTA (R12862, EC 2.4.1.52). Catalysed by poly(glycerol-phosphate) alpha-glucosyltransferase: C6P13_09770, C6P13_09775, C6P13_02595, C6P13_07190.
* Phosphatidylglycerol + Glc2-DAG => GroP-Glc2DAG. Phosphatidylglycerol + Glc2-DAG <=> 1,2-Diacyl-sn-glycerol + GroP-Glc2DAG (R12900, EC 2.7.8.20). Catalysed by lipoteichoic acid synthase: C6P13_10285, C6P13_07770.
* Phosphatidylglycerol + GroP-Glc2DAG => Polyglycerolphosphate lipoteichoic acid. n Phosphatidylglycerol + GroP-Glc2DAG <=> n 1,2-Diacyl-sn-glycerol + Polyglycerolphosphate lipoteichoic acid (R12901). Catalysed by lipoteichoic acid synthase: C6P13_10285, C6P13_07770.
* UDP-D-glucose + 1,2-Diacyl-sn-glycerol => alpha-Glc-DAG. UDP-D-glucose + 1,2-Diacyl-sn-glycerol <=> UDP + alpha-Glc-DAG (R12902, EC 2.4.1.337). Catalysed by 1,2-diacylglycerol 3-alpha-glucosyltransferase: C6P13_07790.
* UDP-D-galactose + alpha-Glc-DAG => GalGlc-DAG. UDP-D-galactose + alpha-Glc-DAG <=> UDP + GalGlc-DAG (R12903, EC 2.4.1.-). Catalysed by 1,2-diacylglycerol-3-alpha-glucose alpha-1,2-galactosyltransferase: C6P13_07785.
* Phosphatidylglycerol + GroP-Gal-Glc-DAG => Polyglycerolphosphate lipoteichoic acid. n Phosphatidylglycerol + GroP-Gal-Glc-DAG <=> n 1,2-Diacyl-sn-glycerol + Polyglycerolphosphate lipoteichoic acid (R12813). Catalysed by lipoteichoic acid synthase: C6P13_10285, C6P13_07770.

[Other genes on the map]
* C6P13_10185: transcriptional regulator [K01005; EC 2.7.8.-]
* C6P13_09675: transcriptional regulator [K01005; EC 2.7.8.-]
